Organism: Chenopodium quinoa
Source: MapMan bin assignment (MapMan store resource 546)

Delta-12/delta-15 desaturase (9):
aur62012037-ra aur62012261-ra aur62012262-ra aur62015373-ra aur62018508-ra aur62019218-ra aur62020911-ra aur62022894-ra aur62022895-ra

MapMan bin: Lipid metabolism > fatty acid metabolism > fatty acid desaturation > methyl-end desaturation
Identifier: 5.1.7.3
Parent bin: Lipid metabolism > fatty acid metabolism > fatty acid desaturation
Child terms with annotated genes: Lipid metabolism > fatty acid metabolism > fatty acid desaturation > methyl-end desaturation > delta-12/delta-15 fatty acid desaturase (FAD2/3/6-8) (9)
